Chloroalkane and chloroalkene degradation - Fibrobacter succinogenes
KEGG pathway fsu00625
Organism: Fibrobacter succinogenes (Prokaryotes > Bacteria > Fibrobacterota > Fibrobacter)
Genes are placed on KEGG's reference pathway by orthology. The organism may not use every step.
Class: Metabolism > Xenobiotics biodegradation and metabolism

Reactions
Chloroacetaldehyde => Chloroacetic acid. Chloroacetaldehyde + NAD+ + H2O <=> Chloroacetic acid + NADH + H+ (R05286, EC 1.2.1.3). Catalysed by aldehyde dehydrogenase (NAD+): Fisuc_3100.
trans-3-Chloroallyl aldehyde => trans-3-Chloroacrylic acid. trans-3-Chloroallyl aldehyde + H2O <=> trans-3-Chloroacrylic acid + 2 H+ (R05237, EC 1.2.1.3). Catalysed by aldehyde dehydrogenase (NAD+): Fisuc_3100.
cis-3-Chloroallyl aldehyde => cis-3-Chloroacrylic acid. cis-3-Chloroallyl aldehyde + H2O <=> cis-3-Chloroacrylic acid + 2 H+ (R05238, EC 1.2.1.3). Catalysed by aldehyde dehydrogenase (NAD+): Fisuc_3100.
Acetylene => Ethylene. Acetylene + Reduced ferredoxin + 2 H+ + ATP + H2O <=> Ethylene + Oxidized ferredoxin + ADP + Orthophosphate (R05496, EC 1.18.6.1). Catalysed by nitrogenase molybdenum-iron protein alpha chain: Fisuc_1078, Fisuc_1087; nitrogenase iron protein NifH: Fisuc_1075, Fisuc_1088; nitrogenase molybdenum-iron protein beta chain: Fisuc_1077, Fisuc_1086.
